One subsystem of EMBL GEMs Chitinophaga costaii A37T2, a genome-scale metabolic model of Chitinophaga costaii A37T2: 5 reactions and 4 genes.
The model file names no subsystems; reactions are grouped by the subsystem or pathway that their identifiers have in BiGG, VMH, KEGG or MetaCyc, so a group may be only a fragment of its pathway.

1. Lacaldehyde reductase (R-propane-1,2-diol forming), EC 1.1.1.77
   H+ + D-Lactaldehyde + NADH <=> (R)-Propane-1,2-diol + NAD+  (cytosol)

2. Methylglyoxal synthase, EC 4.2.3.3
   Dihydroxyacetone phosphate => Methylglyoxal + Phosphate  (cytosol)
   Genes: WP_089709208.1 (can also be spontaneous)

3. Aldose reductase (methylglyoxal), EC 1.1.1.-
   H+ + Methylglyoxal + NADPH => Acetol + NADP+  (cytosol)
   Genes: WP_089710006.1 or WP_089712235.1

4. L-Lactaldehyde:NADP+ 1-oxidoreductase, EC 1.2.1.49
   H+ + Methylglyoxal + NADPH => L-Lactaldehyde + NADP+  (cytosol)
   Genes: WP_089713429.1

5. Lactoylglutathione lyase, EC 4.4.1.5
   Reduced glutathione + Methylglyoxal => (R)-S-Lactoylglutathione  (cytosol)

Subsystem: Methylglyoxal Metabolism